Terpenoid backbone biosynthesis in Collinsella aerofaciens ERR2230122
Subsystem of AGORA2 Collinsella aerofaciens ERR2230122, a genome-scale metabolic model of Collinsella aerofaciens ERR2230122, version 2.01. It holds 13 reactions and 8 genes.

1. 1-deoxy-D-xylulose 5-phosphate synthase, EC 4.1.3.37
   Glyceraldehyde 3-phosphate + H+ + Pyruvate → CO2 + 1-deoxy-D-xylulose 5-phosphate  (cytosol)
   Genes: ERR2230122.contigs.RAST.CDS.1276

2. 1-deoxy-D-xylulose reductoisomerase, reversible, EC 1.1.1.267
   1-deoxy-D-xylulose 5-phosphate + H+ + NADPH ⇌ 2-C-methyl-D-erythritol 4-phosphate + NADP+  (cytosol)
   Genes: ERR2230122.contigs.RAST.CDS.1888

3. 2-C-methyl-D-erythritol 4-phosphate cytidylyltransferase, EC 2.7.7.60
   2-C-methyl-D-erythritol 4-phosphate + CTP + H+ → 4-(cytidine 5-diphospho)-2-C-methyl-D-erythritol + Diphosphate  (cytosol)
   Genes: ERR2230122.contigs.RAST.CDS.987 or ERR2230122.contigs.RAST.CDS.183

4. 4-(cytidine 5-diphospho)-2-C-methyl-D-erythritol kinase, EC 2.7.1.148
   4-(cytidine 5-diphospho)-2-C-methyl-D-erythritol + ATP → 2-phospho-4-(cytidine 5-diphospho)-2-C-methyl-D-erythritol + ADP + H+  (cytosol)
   Genes: ERR2230122.contigs.RAST.CDS.200

5. 2-C-methyl-D-erythritol 2,4-cyclodiphosphate synthase, EC 4.6.1.12
   2-phospho-4-(cytidine 5-diphospho)-2-C-methyl-D-erythritol → 2-C-methyl-D-erythritol 2,4-cyclodiphosphate + CMP  (cytosol)
   Genes: ERR2230122.contigs.RAST.CDS.182

6. 2C-methyl-D-erythritol 2,4 cyclodiphosphate dehydratase, EC 1.17.7.1
   2-C-methyl-D-erythritol 2,4-cyclodiphosphate + NADH → 1-hydroxy-2-methyl-2-(E)-butenyl 4-diphosphate + H2O + NAD+  (cytosol)
   Genes: ERR2230122.contigs.RAST.CDS.1890

7. 1-hydroxy-2-methyl-2-(E)-butenyl 4-diphosphate reductase (dmpp), EC 1.17.1.2
   1-hydroxy-2-methyl-2-(E)-butenyl 4-diphosphate + H+ + NADH → Dimethylallyl diphosphate + H2O + NAD+  (cytosol)
   Genes: ERR2230122.contigs.RAST.CDS.1968

8. 4-hydroxy-3-methylbut-2-enyl diphosphate reductase (NADP), reversible, EC 1.17.1.2
   1-hydroxy-2-methyl-2-(E)-butenyl 4-diphosphate + H+ + NADPH ⇌ Dimethylallyl diphosphate + H2O + NADP+  (cytosol)
   Genes: ERR2230122.contigs.RAST.CDS.1968

9. 1-hydroxy-2-methyl-2-(E)-butenyl 4-diphosphate reductase (ipdp), EC 1.17.1.2
   1-hydroxy-2-methyl-2-(E)-butenyl 4-diphosphate + H+ + NADH → H2O + Isopentenyl diphosphate + NAD+  (cytosol)
   Genes: ERR2230122.contigs.RAST.CDS.1968

10. all-trans-Heptaprenyltransferase, EC 2.5.1.90
   all-trans-Heptaprenyl diphosphate + Isopentenyl diphosphate → all-trans-Octaprenyl diphosphate + Diphosphate  (cytosol)

11. trans-hexaprenyltranstransferase, EC 2.5.1.30
   all-trans-Hexaprenyl diphosphate + Isopentenyl diphosphate → all-trans-Heptaprenyl diphosphate + Diphosphate  (cytosol)

12. Hexaprenyl-pyrophosphate-synthase, EC 2.5.1.83
   Farnesyl diphosphate + 3 Isopentenyl diphosphate → all-trans-Hexaprenyl diphosphate + 3 Diphosphate  (cytosol)

13. isopentenyl-diphosphateNAD(P)+ oxidoreductase, EC 1.17.1.2
   1-hydroxy-2-methyl-2-(E)-butenyl 4-diphosphate + H+ + NADPH → H2O + Isopentenyl diphosphate + NADP+  (cytosol)
   Genes: ERR2230122.contigs.RAST.CDS.1968